Ascorbate and aldarate metabolism in Gulosibacter hominis
Subsystem of 2770504.3 (emmamglass/ProbioticsAndWomensHealth), a genome-scale metabolic model of Gulosibacter hominis. It holds 3 reactions and 5 genes.
The model file names no subsystems; reactions are grouped by the subsystem or pathway that their identifiers have in BiGG, VMH, KEGG or MetaCyc, so a group may be only a fragment of its pathway.
Gene identifiers with a prefix, such as agm:DCE93_09930, appear to be sequence matches in KEGG and can belong to other species.

1. rxn07486 (rxn07486_c), EC 2.7.1.69
   L-Ascorbate + Protein N-pros-phosphohistidine <-> L-Ascorbate 6-phosphate + Protein histidine  (cytosol)
   Genes: agm:DCE93_09930 or aaq:AOC05_00680 or agg:C1N71_14070 or prv:G7070_01960

2. L-Gulono-1,4-Lactone:Oxygen 2-Oxidoreductase (rxn02279_c), EC 1.1.3.8
   L-Gulonolactone + O2 -> L-xylo-Hexulonolactone + H2O2  (cytosol)
   Genes: riv:Riv7116_6302

3. rxn00449 (rxn00449_c), EC 1.1.3.8
   L-Ascorbate + H+ <-> L-xylo-Hexulonolactone  (cytosol)
   Genes: riv:Riv7116_6302

Genes: agm:DCE93_09930, aaq:AOC05_00680, agg:C1N71_14070, prv:G7070_01960, riv:Riv7116_6302